L-threonine biosynthesis in Confluentibacter flavum

Class: Amino-acid biosynthesis. Proteins placed by automatic annotation (unreviewed entries).

Sub-pathway: L-threonine from L-aspartate
Step 1 of 5: aspartate kinase (EC 2.7.2.4). Genes: CSW08_10290 (A0A2N3HJ98), CSW08_00575 (A0A2N3HPD9)
  L-aspartate + ATP = 4-phospho-L-aspartate + ADP [RHEA:23776]
Step 1 of 5: aspartate kinase (EC 2.7.2.4); homoserine dehydrogenase (EC 1.1.1.3). Genes: CSW08_10065 (A0A2N3HJ96), CSW08_02615 (A0A2N3HNF5)
  L-aspartate + ATP = 4-phospho-L-aspartate + ADP [RHEA:23776]
  L-homoserine + NAD(+) = L-aspartate 4-semialdehyde + NADH + H(+) [RHEA:15757]
  L-homoserine + NADP(+) = L-aspartate 4-semialdehyde + NADPH + H(+) [RHEA:15761]
Step 2 of 5: aspartate-semialdehyde dehydrogenase (EC 1.2.1.11). Genes: asd (CSW08_05540, A0A2N3HM23)
  L-aspartate 4-semialdehyde + phosphate + NADP(+) = 4-phospho-L-aspartate + NADPH + H(+) [RHEA:24284]
Step 4 of 5: homoserine kinase (EC 2.7.1.39). Genes: thrB (CSW08_10070, A0A2N3HJ89)
  L-homoserine + ATP = O-phospho-L-homoserine + ADP + H(+) [RHEA:13985]
Step 5 of 5: threonine synthase (EC 4.2.3.1). Genes: CSW08_10075 (A0A2N3HJD1)
  O-phospho-L-homoserine + H2O = L-threonine + phosphate [RHEA:10840]
